Thiamine diphosphate biosynthesis in Bos indicus

Class: Cofactor biosynthesis. Proteins placed by automatic annotation (unreviewed entries).

Sub-pathway: thiamine diphosphate from thiamine
Step 1 of 1. Genes: TPK1 (A0A6P5B8U0)
  thiamine + UTP = thiamine diphosphate + UMP + H(+) [RHEA:79423]
